# Cell wall organisation > hemicellulose > xyloglucan > biosynthesis > 1,2-alpha-fucosyltransferase (FUT)

Organism: Pisum sativum
Source: MapMan bin assignment (PLAZA 5.0)

Genes assigned to this bin (6):
- Psat7g263000
- Psat7g262960
- Psat5g200880
- Psat7g133080
- Psat4g050000
- Psat5g098240

Identifier: 21.2.1.1.4
Parent bin: Cell wall organisation > hemicellulose > xyloglucan > biosynthesis
